# Cyanoamino acid metabolism - Segatella baroniae
KEGG pathway sbao00460
Organism: Segatella baroniae (Prokaryotes > Bacteria > Bacteroidota > Segatella)
Projected from a reference pathway through KEGG orthologs, so not all of it need apply to this organism.
Only part of this genome's gene assignments is listed here.
Class: Metabolism > Metabolism of other amino acids

## Reactions
* L-Aspartate => L-Asparagine. ATP + L-Aspartate + Ammonia <=> AMP + Diphosphate + L-Asparagine (R00483, EC 6.3.1.1). Catalysed by aspartate--ammonia ligase: asnA (L6469_05840).
* Glycine <=> L-Serine. 5,10-Methylenetetrahydrofolate + Glycine + H2O <=> Tetrahydrofolate + L-Serine (R00945, EC 2.1.2.1). Catalysed by glycine hydroxymethyltransferase: L6469_01265.
